AGORA2 Lactobacillus salivarius GJ 24: Fatty acid oxidation
Organism: Lactobacillus salivarius GJ 24
5 reactions and 8 genes.
Reactions are grouped by the subsystem they have in other AGORA2 strains.

- Water + O-Acylcarnitine <=> R total + L-Carnitine + proton in the cytoplasm. O-Acylcarnitine acylhydrolase, encoded by LSGJ_RS04360.
- acyl carrier protein + Acetyl-CoA <=> Acetyl-ACP + Coenzyme A in the cytoplasm. Acetyl Coenzyme A Acp Transacylase (EC 2.3.1.38), encoded by (LSGJ_RS07655 or LSGJ_RS03875) and LSGJ_RS07635. MetaNetX MNXR35617.
- (S)-3-Hydroxyacyl-CoA + Nicotinamide adenine dinucleotide <=> 3-Oxoacyl-CoA + proton + Nicotinamide adenine dinucleotide - reduced in the cytoplasm. (3S)-3-Hydroxyacyl-CoA:NAD+ oxidoreductase, encoded by LSGJ_RS00625.
- 3-Hydroxybutanoyl-CoA + Nicotinamide adenine dinucleotide phosphate <=> Acetoacetyl-CoA + 2 proton + Nicotinamide adenine dinucleotide phosphate - reduced in the cytoplasm. (S)-3-Hydroxybutanoyl-CoA:NADP+ oxidoreductase, encoded by LSGJ_RS00625 or WP_003702512.1.
- O2 + Palmitoyl-CoA (n-C16:0CoA) + All-trans-Retinol => Retinyl Palmitate + Coenzyme A + Water in the cytoplasm. Palmitoyl-CoA:retinol O-acyltransferase, encoded by WP_003706566.1 or LSGJ_RS04315.

Genes: LSGJ_RS04360, LSGJ_RS07655, LSGJ_RS03875, LSGJ_RS07635, LSGJ_RS00625, WP_003702512.1, WP_003706566.1, LSGJ_RS04315